A KEGG organism pathway
Organism: Cornus florida (flowering dogwood) (Eukaryotes > Plants > Eudicots > Dogwood family)
The steps and any description are KEGG's general ones. This genome's genes are matched to them by orthology.
Only part of this genome's gene assignments is listed here.

Reactions:
- 3,4-Dihydroxy-L-phenylalanine => Dopamine. 3,4-Dihydroxy-L-phenylalanine <=> Dopamine + CO2 (R02080, EC 4.1.1.28). Catalysed by aromatic-L-amino-acid/L-tryptophan decarboxylase: 132306697.

Name of this pathway: Betalain biosynthesis - Cornus florida (flowering dogwood)
KEGG pathway cflo00965
Class: Metabolism > Biosynthesis of other secondary metabolites

Betalains are water-soluble nitrogen-containing pigments that are present in plants belonging to the order Caryophyllales (such as cactus and amaranth families) and in higher fungi. They contain betalamic acid as the chromophore and are classified into two types: betacyanins and betaxanthins. Betacyanins contain a cyclo-DOPA residue and exhibit red/violet coloration, while betaxanthins contain different amino acids or amino side chains and exhibit a yellow/orange coloration. The condensation of betalamic acid with amino acids (including cyclo-DOPA or amines) in plants is a spontaneous reaction, not an enzyme-catalyzed reaction.
